Protein biosynthesis > mRNA quality control > Exon Junction complex (EJC) > core components > component Magoh
Chenopodium quinoa, MapMan bin assignment (PLAZA 5.0)

Identifier: 17.3.1.1.2
Parent bin: Protein biosynthesis > mRNA quality control > Exon Junction complex (EJC) > core components

Genes assigned to this bin (2):
- AUR62039531
- LOC110694409 (protein mago nashi homolog 2)
